MapMan bin: Solute transport > primary active transport > ABC superfamily > ABC2 family > subfamily ABCG transporter
Species: Selaginella moellendorffii
Database: MapMan bin assignment (PLAZA 5.0)
Identifier: 24.1.3.2.2
Parent bin: Solute transport > primary active transport > ABC superfamily > ABC2 family

Genes assigned to this bin (51):
- SMO137G0266
- SMO137G0271
- SMO352G0065
- SMO137G0252
- SMO114G0046
- SMO139G0059
- SMO228G0079
- SMO276G0055
- SMO170G0027
- SMO364G0533
- SMO230G0096
- SMO265G0037
- SMO118G0453
- SMO143G0069
- SMO351G0274
- SMO115G0295
- SMO137G0192
- SMO145G0296
- SMO145G0046
- SMO118G0275
- SMO238G0001
- SMO116G0342
- SMO137G0255
- SMO201G0026
- SMO337G0006
- SMO115G0157
- SMO351G0522
- SMO137G0199
- SMO336G0039
- SMO328G0031
- SMO340G0012
- SMO115G0104
- SMO266G0098
- SMO356G0201
- SMO328G0001
- SMO276G0003
- SMO137G0136
- SMO118G0118
- SMO170G0075
- SMO328G0012
- SMO244G0075
- SMO201G0066
- SMO201G0087
- SMO265G0049
- SMO170G0071
- SMO137G0237
- SMO236G0047
- SMO353G0116
- SMO143G0144
- SMO118G0191
- SMO340G0304
